Organism: Acer truncatum
Source: MapMan bin assignment (PLAZA 5.0)

Genes assigned to this bin (1):
- Atru.chr1.2661

MapMan bin: Solute transport > primary active transport > V-type ATPase complex > peripheral V1 subcomplex > subunit A
Identifier: 24.1.1.2.1
Parent bin: Solute transport > primary active transport > V-type ATPase complex > peripheral V1 subcomplex
